A KEGG organism pathway
Organism: Pelagerythrobacter marinus (Prokaryotes > Bacteria > Alphaproteobacteria > Pelagerythrobacter)
The steps and any description are KEGG's general ones. This genome's genes are matched to them by orthology.
Only part of this genome's gene assignments is listed here.

Interactions and regulation (reference wiring, genes placed by orthology):
* Key: -> activation, -| inhibition, => induced expression, =| repressed expression, --- binding, -+- dissociation, ..> indirect effect, -/- lost interaction, ... state change.
* NCF86_01515 [oxa] -| beta-Lactam antibiotics
* beta-Lactam antibiotics -| NCF86_06945 [mrcA]/NCF86_08145 [mrcA]/NCF86_14600 [mrcA]; mrdA; NCF86_02215 [ftsI]; the complex of NCF86_08955 [acrA] + NCF86_08965 [oprM]
* bla/NCF86_10975 [penP] -| beta-Lactam antibiotics

Genes:
* nagZ (NCF86_02050): beta-N-acetylhexosaminidase [K01207; EC 3.2.1.52]
* NCF86_08955: efflux RND transporter periplasmic adaptor subunit [K03585]
* NCF86_02215: penicillin-binding protein 2 [K03587; EC 3.4.16.4]
* NCF86_06945: transglycosylase domain-containing protein [K05366; EC 2.4.99.28, 3.4.16.4]
* NCF86_08145: transglycosylase domain-containing protein [K05366; EC 2.4.99.28, 3.4.16.4]
* NCF86_14600: PBP1A family penicillin-binding protein [K05366; EC 2.4.99.28, 3.4.16.4]
* mrdA (NCF86_05190): penicillin-binding protein 2 [K05515; EC 3.4.16.4]
* NCF86_10975: class A beta-lactamase-related serine hydrolase [K17836; EC 3.5.2.6]
* bla (NCF86_14915): class A beta-lactamase [K17836; EC 3.5.2.6]
* NCF86_01515: penicillin-binding transpeptidase domain-containing protein [K17838; EC 3.5.2.6]
* NCF86_08965: efflux transporter outer membrane subunit [K18139]

This pathway is beta-Lactam resistance - Pelagerythrobacter marinus.
KEGG pathway pmas01501
Class: Human Diseases > Drug resistance: antimicrobial

Modules complete in this genome:
* beta-Lactam resistance, Bla system (M00627)
